Organism: Croceibacterium soli. Proteins placed by automatic annotation (unreviewed entries).

Member: preQ1 synthase (EC 1.7.1.13). Genes: queF (GRI75_08355, A0A6I4UVV7)
  7-aminomethyl-7-carbaguanine + 2 NADP(+) = 7-cyano-7-carbaguanine + 2 NADPH + 3 H(+) [RHEA:13409]
Member: tRNA-guanosine(34) preQ1 transglycosylase (EC 2.4.2.29). Genes: tgt (GRI75_03905, A0A6I4UPD5)
  7-aminomethyl-7-carbaguanine + guanosine(34) in tRNA = 7-aminomethyl-7-carbaguanosine(34) in tRNA + guanine [RHEA:24104]
Member: S-adenosylmethionine:tRNA ribosyltransferase-isomerase (EC 2.4.99.17). Genes: queA (GRI75_03925, A0A6I4UUL9)
  7-aminomethyl-7-carbaguanosine(34) in tRNA + S-adenosyl-L-methionine = epoxyqueuosine(34) in tRNA + adenine + L-methionine + 2 H(+) [RHEA:32155]
Member: epoxyqueuosine reductase (EC 1.17.99.6). Genes: queG (GRI75_01650, A0A6I4UNL1)
  epoxyqueuosine(34) in tRNA + AH2 = queuosine(34) in tRNA + A + H2O [RHEA:32159]

Pathway: tRNA-queuosine biosynthesis (trna modification) in Croceibacterium soli.
